Organism: Candidatus Paraburkholderia kirkii UZHbot1. Proteins placed by automatic annotation (unreviewed entries).

Sub-pathway: L-homocysteine from S-adenosyl-L-homocysteine
Step 1 of 1: adenosylhomocysteinase (EC 3.13.2.1). Genes: ahcY (BKIR_c133_4184, G4M5A2)
  S-adenosyl-L-homocysteine + H2O = L-homocysteine + adenosine [RHEA:21708]

Pathway: L-homocysteine biosynthesis (amino-acid biosynthesis) in Candidatus Paraburkholderia kirkii UZHbot1.
